A KEGG organism pathway
Organism: Acinetobacter proteolyticus (Prokaryotes > Bacteria > other Gammaproteobacteria > Acinetobacter)
The steps and any description are KEGG's general ones. This genome's genes are matched to them by orthology.
Only part of this genome's gene assignments is listed here.

Reaction sequence 1 (genes listed for only part of it)
1. Oxaloacetate => Phosphoenolpyruvate. GTP + Oxaloacetate <=> GDP + Phosphoenolpyruvate + CO2 (R00431, EC 4.1.1.32). Catalysed by phosphoenolpyruvate carboxykinase (GTP): PY247_00430. Alternatively: ITP + Oxaloacetate <=> IDP + Phosphoenolpyruvate + CO2 (R00726, EC 4.1.1.32). Catalysed by phosphoenolpyruvate carboxykinase (GTP): PY247_00430.
2. Phosphoenolpyruvate <=> 2-Phospho-D-glycerate. 2-Phospho-D-glycerate <=> Phosphoenolpyruvate + H2O (R00658, EC 4.2.1.11). Catalysed by enolase 1/2/3: eno (PY247_15885).
3. 2-Phospho-D-glycerate <=> 3-Phospho-D-glycerate. Reaction R01518.
4. 3-Phospho-D-glycerate <=> 3-Phospho-D-glyceroyl phosphate. ATP + 3-Phospho-D-glycerate <=> ADP + 3-Phospho-D-glyceroyl phosphate (R01512, EC 2.7.2.3). Catalysed by phosphoglycerate kinase: PY247_19075.
5. 3-Phospho-D-glyceroyl phosphate <=> D-Glyceraldehyde 3-phosphate. D-Glyceraldehyde 3-phosphate + Orthophosphate + NAD+ <=> 3-Phospho-D-glyceroyl phosphate + NADH + H+ (R01061, EC 1.2.1.12). Catalysed by glyceraldehyde 3-phosphate dehydrogenase (phosphorylating): PY247_21070.
6. D-Glyceraldehyde 3-phosphate <=> Glycerone phosphate (R01015, EC 5.3.1.1). Catalysed by triosephosphate isomerase (TIM): tpiA (PY247_03410).
7. Glycerone phosphate + D-Glyceraldehyde 3-phosphate <=> D-Fructose 1,6-bisphosphate. D-Fructose 1,6-bisphosphate <=> Glycerone phosphate + D-Glyceraldehyde 3-phosphate (R01068, EC 4.1.2.13). Catalysed by fructose-bisphosphate aldolase, class II: fba (PY247_15340).
8. D-Fructose 1,6-bisphosphate => D-Fructose 6-phosphate. Reaction R00762.

Further reactions
  Pyruvate + Thiamin diphosphate => 2-(alpha-Hydroxyethyl)thiamine diphosphate. Pyruvate + Thiamin diphosphate <=> 2-(alpha-Hydroxyethyl)thiamine diphosphate + CO2 (R00014, EC 1.2.4.1). Catalysed by pyruvate dehydrogenase E1 component: aceE (PY247_06435).
  2-(alpha-Hydroxyethyl)thiamine diphosphate + Enzyme N6-(lipoyl)lysine <=> [Dihydrolipoyllysine-residue acetyltransferase] S-acetyldihydrolipoyllysine + Thiamin diphosphate (R03270, EC 1.2.4.1). Catalysed by pyruvate dehydrogenase E1 component: aceE.
  Enzyme N6-(dihydrolipoyl)lysine <=> Enzyme N6-(lipoyl)lysine. Enzyme N6-(dihydrolipoyl)lysine + NAD+ <=> Enzyme N6-(lipoyl)lysine + NADH + H+ (R07618, EC 1.8.1.4). Catalysed by dihydrolipoyl dehydrogenase: lpdA (PY247_00850).
  Acetate => Acetyl-CoA. ATP + Acetate + CoA <=> AMP + Diphosphate + Acetyl-CoA (R00235, EC 6.2.1.1). Catalysed by acetyl-CoA synthetase: PY247_04880.
  Ethanol <=> Acetaldehyde. Ethanol + NADP+ <=> Acetaldehyde + NADPH + H+ (R00746, EC 1.1.1.2). Catalysed by alcohol/geraniol dehydrogenase (NADP+): PY247_05885.
  Ethanol <=> Acetaldehyde. Ethanol + NAD+ <=> Acetaldehyde + NADH + H+ (R00754, EC 1.1.1.1). Catalysed by alcohol dehydrogenase: PY247_00960; S-(hydroxymethyl)glutathione dehydrogenase / alcohol dehydrogenase: PY247_16275.
  D-Glucose 1-phosphate <=> alpha-D-Glucose 6-phosphate (R00959, EC 5.4.2.2). Catalysed by phosphomannomutase / phosphoglucomutase: PY247_10955.

This pathway is Glycolysis / Gluconeogenesis - Acinetobacter proteolyticus.
KEGG pathway aprl00010
Class: Metabolism > Carbohydrate metabolism
